L-arginine biosynthesis in Natronococcus occultus SP4

Class: Amino-acid biosynthesis. Proteins placed by automatic annotation (unreviewed entries).

Sub-pathway: carbamoyl phosphate from bicarbonate
Step 1 of 1: carbamoyl-phosphate synthase (glutamine-hydrolyzing) (EC 6.3.5.5). Genes: carA (Natoc_0774, L0JV31)
  hydrogencarbonate + L-glutamine + 2 ATP + H2O = carbamoyl phosphate + L-glutamate + 2 ADP + phosphate + 2 H(+) [RHEA:18633]
  L-glutamine + H2O = L-glutamate + NH4(+) [RHEA:15889]
Step 1 of 1: carbamoyl-phosphate synthase (glutamine-hydrolyzing) (EC 6.3.5.5); carbamoyl-phosphate synthase (ammonia) (EC 6.3.4.16). Genes: carB (Natoc_2218, L0JY74)
  hydrogencarbonate + L-glutamine + 2 ATP + H2O = carbamoyl phosphate + L-glutamate + 2 ADP + phosphate + 2 H(+) [RHEA:18633]
  hydrogencarbonate + NH4(+) + 2 ATP = carbamoyl phosphate + 2 ADP + phosphate + 2 H(+) [RHEA:18029]

Sub-pathway: L-arginine from L-ornithine and carbamoyl phosphate
Step 2 of 3: argininosuccinate synthase (EC 6.3.4.5). Genes: argG (Natoc_0145, L0JUQ4)
  L-citrulline + L-aspartate + ATP = 2-(N(omega)-L-arginino)succinate + AMP + diphosphate + H(+) [RHEA:10932]
Step 3 of 3: argininosuccinate lyase (EC 4.3.2.1). Genes: argH (Natoc_0146, L0JTF4)
  2-(N(omega)-L-arginino)succinate = fumarate + L-arginine [RHEA:24020]

Not placed at a step:
Member: [amino-group carrier protein]-L-2-aminoadipate 6-kinase (EC 2.7.2.17); [amino-group carrier protein]-L-glutamate 6-kinase (EC 2.7.2.19). Genes: lysZ (Natoc_0150, L0JUQ9)
  [amino-group carrier protein]-C-terminal-N-(1,4-dicarboxybutan-1-yl)-L-glutamine + ATP = [amino-group carrier protein]-C-terminal-N-(1-carboxy-5-phosphooxy-5-oxopentan-1-yl)-L-glutamine + ADP [RHEA:41944]
  [amino-group carrier protein]-C-terminal-gamma-(L-glutamyl)-L-glutamate + ATP = [amino-group carrier protein]-C-terminal-gamma-(5-phospho-L-glutamyl)-L-glutamate + ADP [RHEA:52632]
Member: [amino-group carrier protein]-5-phospho-L-glutamate reductase (EC 1.2.1.106); [amino-group carrier protein]-6-phospho-L-2-aminoadipate reductase (EC 1.2.1.103). Genes: lysY (Natoc_0149, L0JV86)
  [amino-group carrier protein]-C-terminal-gamma-(L-glutamyl-5-semialdehyde)-L-glutamate + phosphate + NADP(+) = [amino-group carrier protein]-C-terminal-gamma-(5-phospho-L-glutamyl)-L-glutamate + NADPH + H(+) [RHEA:52668]
  [amino-group carrier protein]-C-terminal-N-(1-carboxy-5-oxopentan-1-yl)-L-glutamine + phosphate + NADP(+) = [amino-group carrier protein]-C-terminal-N-(1-carboxy-5-phosphooxy-5-oxopentan-1-yl)-L-glutamine + NADPH + H(+) [RHEA:41948]
Member: [amino group carrier protein]-ornithine hydrolase (EC 3.5.1.132); [amino group carrier protein]-lysine hydrolase (EC 3.5.1.130). Genes: lysK (Natoc_0152, L0JSP5)
  [amino-group carrier protein]-C-terminal-gamma-(L-ornithyl)-L-glutamate + H2O = [amino-group carrier protein]-C-terminal-L-glutamate + L-ornithine [RHEA:52676]
  [amino-group carrier protein]-C-terminal-gamma-(L-lysyl)-L-glutamate + H2O = [amino-group carrier protein]-C-terminal-L-glutamate + L-lysine [RHEA:48684]
